Organism: Leersia perrieri
Source: PlantRegMap
Method: promoter scan with the factor's binding motif, no further support

Genes with the motif in their promoter (105):
LPERR06G12760, LPERR01G08310, LPERR03G33710, LPERR07G09040, LPERR04G09690, LPERR10G00830, LPERR05G11240, LPERR11G00550, LPERR09G15910, LPERR01G21610, LPERR03G21610, LPERR03G34690, LPERR07G21480, LPERR08G12380, LPERR04G03620, LPERR03G31620, LPERR01G32880, LPERR02G05380, LPERR05G13600, LPERR03G34680, LPERR10G06430, LPERR03G04210, LPERR10G09110, LPERR11G14560, LPERR01G15020,
LPERR07G14790, LPERR02G22430, LPERR12G02230, LPERR04G12270, LPERR01G07580, LPERR04G07380, LPERR01G13460, LPERR02G18970, LPERR03G33310, LPERR02G04170, LPERR03G17170, LPERR04G06620, LPERR03G22460, LPERR07G11490, LPERR02G26770, LPERR05G17800, LPERR04G07120, LPERR05G00870, LPERR10G05860, LPERR03G21500, LPERR04G20800, LPERR11G20230, LPERR02G30400, LPERR12G09370, LPERR03G07700,
LPERR09G05350, LPERR08G02730, LPERR01G37890, LPERR04G00980, LPERR08G14730, LPERR07G15150, LPERR01G06600, LPERR03G26570, LPERR02G28860, LPERR06G22130, LPERR05G08540, EPlLPEG00000000283, LPERR05G04200, LPERR03G28670, LPERR01G04060, LPERR08G20700, LPERR03G04940, LPERR07G17930, LPERR04G07490, LPERR04G17240, LPERR06G08370, LPERR02G02370, LPERR12G12660, LPERR03G25750, LPERR01G37900,
LPERR11G11210, LPERR03G33550, LPERR05G12870, LPERR10G07950, LPERR02G22240, LPERR09G01340, LPERR05G04830, LPERR11G14570, LPERR05G20540, LPERR06G08900, LPERR12G15650, LPERR01G32410, LPERR01G13270, LPERR03G04240, LPERR09G04990, LPERR02G30510, LPERR06G00470, LPERR08G14090, LPERR03G12490, LPERR01G08300, MED6, LPERR02G02800, LPERR04G08100, LPERR07G15520, LPERR01G11810,
LPERR05G17790, LPERR01G32700, LPERR02G28910, LPERR07G16920, LPERR02G07410

Regulon: LPERR03G05920 targets
